Fatty acid and lipid metabolism

Organism: Selaginella moellendorffii
Source: Plant Reactome R-SMO-3906998; GO: lipid metabolic process (GO:0006629)

Inferred computationally, by protein orthology, from the curated rice pathway; names of forms and residue numbers follow that pathway's proteins.

Part of: Metabolism and regulation
Contains the pathways:
- Choline biosynthesis I (followed by: Choline biosynthesis III)
- Choline biosynthesis III
- Acyl-CoA synthetase pathway
- Cholesterol biosynthesis I
- Cholesterol biosynthesis II (via 24,25-dihydrolanosterol)
- Cholesterol biosynthesis III (via desmosterol)
- Glycolipid desaturation
- Lipid-A-precursor biosynthesis
- Cardiolipin biosynthesis
- Phospholipid biosynthesis I
- Sphingolipid metabolism

Members (sub-pathways included) (80): GT19A1, LOC9629427, LOC9629440, LOC9629457, LOC9629967, LOC9631416, LOC9632334, LOC9632564, LOC9632845, LOC9632876, LOC9632896, LOC9633186, LOC9633191, LOC9633389, LOC9633553, LOC9633573, LOC9633755, LOC9634429, LOC9634450, LOC9634622, LOC9634933, LOC9635842, LOC9635843, LOC9636110, LOC9636205, LOC9636460, LOC9637587, LOC9639643, LOC9640203, LOC9640473, LOC9640595, LOC9641525, LOC9641687, LOC9641846, LOC9642672, LOC9643001, LOC9643218, LOC9643328, LOC9643443, LOC9644224, LOC9644546, LOC9645555, LOC9646312, LOC9646335, LOC9646536, LOC9647141, LOC9647144, LOC9647488, LOC9647739, LOC9647858, LOC9649262, LOC9649373, LOC9649926, LOC9649927, LOC9649935, LOC9650304, LOC9651019, LOC9651333, LOC9651496, LOC9652037, LOC9652429, LOC9652534, LOC9653227, LOC9654166, LOC9654430, LOC9654566, LOC9657115, LOC9657255, LOC9657638, LOC9659503, LOC9659827, LOC9660069, LOC9660074, LOC9660100, LOC9660992, LOC9661471, LOC9662203, LOC9662975, SELMODRAFT_103593, SELMODRAFT_109519